Organism: Spirodela polyrhiza
Source: MapMan bin assignment (MapMan store resource 545)

Genes assigned to this bin (2):
- spipo0g0056100
- spipo0g0106600

MapMan bin: Lipid metabolism > glycerolipid metabolism > glycerolipid degradation > triacylglycerol lipase activities > diacyl-/triacylglycerol lipase activities > lipase (OBL)
Identifier: 5.2.10.1.2.3
Parent bin: Lipid metabolism > glycerolipid metabolism > glycerolipid degradation > triacylglycerol lipase activities > diacyl-/triacylglycerol lipase activities
